# Cellular respiration > oxidative phosphorylation > NADH dehydrogenase complex > non-core modules > beta subcomplex

Organism: Punica granatum
Source: MapMan bin assignment (PLAZA 5.0)

Cellular respiration > oxidative phosphorylation > NADH dehydrogenase complex > non-core modules > beta subcomplex > component NDUFB1 (1):
- PGR004G2260

Cellular respiration > oxidative phosphorylation > NADH dehydrogenase complex > non-core modules > beta subcomplex > component NDUFB2 (1):
PGR031G1817

Cellular respiration > oxidative phosphorylation > NADH dehydrogenase complex > non-core modules > beta subcomplex > component NDUFB3 (1):
- PGR042G3007

Cellular respiration > oxidative phosphorylation > NADH dehydrogenase complex > non-core modules > beta subcomplex > component NDUFB4 (1):
PGR142G0999

Cellular respiration > oxidative phosphorylation > NADH dehydrogenase complex > non-core modules > beta subcomplex > component NDUFB7 (1):
PGR142G0372

Cellular respiration > oxidative phosphorylation > NADH dehydrogenase complex > non-core modules > beta subcomplex > component NDUFB8 (1):
- PGR042G3212

Cellular respiration > oxidative phosphorylation > NADH dehydrogenase complex > non-core modules > beta subcomplex > component NDUFB9 (1):
- PGR042G2956

Cellular respiration > oxidative phosphorylation > NADH dehydrogenase complex > non-core modules > beta subcomplex > component NDUFB10 (1):
- PGR142G1335

Cellular respiration > oxidative phosphorylation > NADH dehydrogenase complex > non-core modules > beta subcomplex > component NDUFB11 (1):
PGR004G2434

Identifier: 2.4.1.4.2
Parent bin: Cellular respiration > oxidative phosphorylation > NADH dehydrogenase complex > non-core modules
Child terms with annotated genes: Cellular respiration > oxidative phosphorylation > NADH dehydrogenase complex > non-core modules > beta subcomplex > component NDUFB1 (1); Cellular respiration > oxidative phosphorylation > NADH dehydrogenase complex > non-core modules > beta subcomplex > component NDUFB2 (1); Cellular respiration > oxidative phosphorylation > NADH dehydrogenase complex > non-core modules > beta subcomplex > component NDUFB3 (1); Cellular respiration > oxidative phosphorylation > NADH dehydrogenase complex > non-core modules > beta subcomplex > component NDUFB4 (1); Cellular respiration > oxidative phosphorylation > NADH dehydrogenase complex > non-core modules > beta subcomplex > component NDUFB7 (1); Cellular respiration > oxidative phosphorylation > NADH dehydrogenase complex > non-core modules > beta subcomplex > component NDUFB8 (1); Cellular respiration > oxidative phosphorylation > NADH dehydrogenase complex > non-core modules > beta subcomplex > component NDUFB9 (1); Cellular respiration > oxidative phosphorylation > NADH dehydrogenase complex > non-core modules > beta subcomplex > component NDUFB10 (1); Cellular respiration > oxidative phosphorylation > NADH dehydrogenase complex > non-core modules > beta subcomplex > component NDUFB11 (1)
